Protein lipoylation via exogenous pathway in Enterococcus rivorum

Class: Protein modification. Proteins placed by automatic annotation (unreviewed entries).

Sub-pathway: protein N(6)-(lipoyl)lysine from lipoate
Step 1 of 2: lipoate--protein ligase (EC 6.3.1.20). Genes: BCR26_07805 (A0A1E5L0R3), BCR26_07940 (A0A1E5L134)
  L-lysyl-[lipoyl-carrier protein] + (R)-lipoate + ATP = N(6)-[(R)-lipoyl]-L-lysyl-[lipoyl-carrier protein] + AMP + diphosphate + H(+) [RHEA:49288]
Step 2 of 2: lipoyl amidotransferase (EC 2.3.1.200). Genes: lipL (BCR26_05505, A0A1E5KSW9)
  N(6)-[(R)-lipoyl]-L-lysyl-[glycine-cleavage complex H protein] + L-lysyl-[lipoyl-carrier protein] = L-lysyl-[glycine-cleavage complex H protein] + N(6)-[(R)-lipoyl]-L-lysyl-[lipoyl-carrier protein] [RHEA:16413]
